Crp
Organism: Rattus norvegicus (translated from human by orthology)
Evidence: text mining, prediction, high-throughput screens or automatic expansion of pathway diagrams; not curated as such by hand
Identifier: P48199
Protein name: C-reactive protein

Text-mined or predicted regulation:
- Ddit3 induces transcription of Crp [ExTRI, GEREDB; PMID 15277326, 17513780]
- A6JNM5 induces transcription of Crp [ExTRI; PMID 22750226]
- Creb3l3 (Cyclic AMP-responsive element-binding protein 3-like protein 3) induces transcription of Crp [ExTRI; PMID 20356926]
- Esrrg (Estrogen-related receptor gamma) induces transcription of Crp [ExTRI; PMID 24466039]
- Nr1h3 induces transcription of Crp [ExTRI, GEREDB; PMID 17110595]
- Nr1h4 represses transcription of Crp [GEREDB; PMID 19118524]
- Pitx2 (Pituitary homeobox 2) induces transcription of Crp [ExTRI; PMID 19624831]
- Tox induces transcription of Crp [ExTRI; PMID 11952906]
- Transcription factors without a cited paper, each regulates transcription of Crp: Gata2, Mitf [PAZAR, DoRothEA confidence D]